Flower development

Organism: Capsella rubella
Source: Plant Reactome R-CRU-9609102; GO: flower development (GO:0009908)

Inferred computationally, by protein orthology, from the curated rice pathway; names of forms and residue numbers follow that pathway's proteins.

Part of: Reproductive structure development

Steps (the source gives no order; links and order are inferred where one step's product is used by another):

Step 1: Formation of Hd3a:14-3-3protein heterotetramer
Reaction: 2 Carubv10001717m + 2 Homologues of Hd3a -> Hd3a:GF14C heterotetramer
Location: cytosol
Where:
  Homologues of Hd3a = any of Carubv10021034m, Carubv10007441m
  Hd3a:GF14C heterotetramer = complex of 2 Carubv10001717m, 2 Homologues of Hd3a
Followed by: step 2

Step 2: Translocation of Hd3a:14-3-3 protein heterotetramer
Reaction: Hd3a:GF14C heterotetramer -> Hd3a:GF14C heterotetramer
Location: cytosol

Step 3: Formation of MADS14:MADS15 heterodimer
Reaction: 2 Homologues of MADS15 -> MADS14:MADS15 heterodimer
Location: nucleoplasm
Where:
  Homologues of MADS15 = any of Carubv10011954m, Carubv10027017m, Carubv10018408m, Carubv10022005m, Carubv10023910m
  MADS14:MADS15 heterodimer = complex of 2 Homologues of MADS15

Step 4: Formation of MADS1:MADS58 heterodimer
Reaction: Homologues of MADS3 + Homologues of MADS15 -> MADS1:MADS3 heterodimer
Location: nucleoplasm
Where:
  Homologues of MADS3 = any of Carubv10005558m, Carubv10003771m, Carubv10025002m, Carubv10019520m
  MADS1:MADS3 heterodimer = complex of Homologues of MADS15, Homologues of MADS3

Step 5: Formation of MADS1:MADS13 heterodimer
Reaction: Homologues of MADS3 + Homologues of MADS15 -> MADS1:MADS3 heterodimer
Location: nucleoplasm

Step 6: Formation of MADS1:MADS3 heterodimer
Reaction: Homologues of MADS3 + Homologues of MADS15 -> MADS1:MADS3 heterodimer
Location: nucleoplasm

Genes (12): Carubv10001717m, Carubv10003771m, Carubv10005558m, Carubv10007441m, Carubv10011954m, Carubv10018408m, Carubv10019520m, Carubv10021034m, Carubv10022005m, Carubv10023910m, Carubv10025002m, Carubv10027017m